trehalose biosynthesis I

Organism: Zea mays
Source: MaizeCyc Gramene table (computationally predicted pathway/genome database)

Steps:
1. UDP-α-D-glucose + D-glucopyranose 6-phosphate => α,α-trehalose 6-phosphate + UDP + H+ (EC 2.4.1.15; TREHALOSE6PSYN-RXN)
   enzyme: Alpha,alpha-trehalose-phosphate synthase (UDP-forming), encoded by GBWI-56106, GBWI-63818, GBWI-72862, GBWI-69991, GBWI-84076, GBWI-85919, GBWI-63817, GBWI-57676, GBWI-76277, GBWI-76279
   enzyme: Trehalose-phosphatase, encoded by GBWI-86061, GBWI-54306, GBWI-70177, GBWI-59041, GBWI-80328, GBWI-79797, GBWI-71467, GBWI-59094, GBWI-82986
   enzyme: Trehalose-6-phosphate synthase, encoded by GBWI-68572
2. α,α-trehalose 6-phosphate + H2O => α,α-trehalose + phosphate (EC 3.1.3.12; TREHALOSEPHOSPHA-RXN)
   enzyme: Trehalose-phosphatase, encoded by GBWI-67852, GBWI-86061, GBWI-54306, GBWI-70177, GBWI-59041, GBWI-76322, GBWI-80328, GBWI-79797, GBWI-66973, GBWI-60513, GBWI-71467, GBWI-59094, GBWI-82986, GBWI-52957

Genes (25): GBWI-56106, GBWI-86061, GBWI-63818, GBWI-72862, GBWI-69991, GBWI-54306, GBWI-68572, GBWI-70177, GBWI-59041, GBWI-80328, GBWI-79797, GBWI-84076, GBWI-85919, GBWI-63817, GBWI-57676, GBWI-71467, GBWI-76277, GBWI-59094, GBWI-82986, GBWI-76279, GBWI-67852, GBWI-76322, GBWI-66973, GBWI-60513, GBWI-52957

Identifier: TRESYN-PWY
Synonyms: trehalose biosynthesis
Pathway class: Trehalose Biosynthesis
Linked pathways: α,α-trehalose -> trehalose degradation II (trehalase)
Evidence in the reference record: experimental

Summary (from the reference record of this pathway):
General Information: α,α-trehalose is a disaccharide widespread among microorganisms and invertebrates [PMID 4377836], where it plays a role in stress protection, particularly with regard to desiccation, freezing, and heat stress [PMID 2256682, 9302019]. Until recently, it was thought that plants did not produce trehalose. However, using GC-MS and NMR analysis, trehalose was shown to be produced in Arabidopsis [PMID 11520870]. In fact, an Arabidopsis mutant with a T-DNA insertion disrupting AtTPS1 is embryo lethal, indicating that trehalose synthesis plays an essential role in plants [PMID 11851922]. The biosynthesis pathway is the same for all species and comprises two steps: the formation of α,α-trehalose 6-phosphate from glucose and glucose 6-phosphate by a trehalose-6-phosphate synthase (TPS) and the conversion of this compound into trehalose by a trehalose-phosphatase (TPP). In Arabidopsis, a large number of genes were shown to be structurally related to both TPSs and TPPs [PMID 11701378], however, only a handful have been shown so far to possess those activities [PMID 11520870].
